CDP-diacylglycerol biosynthesis in Bradyrhizobium neotropicale

Class: Phospholipid metabolism. Proteins placed by automatic annotation (unreviewed entries).

Sub-pathway: CDP-diacylglycerol from sn-glycerol 3-phosphate
Step 3 of 3: phosphatidate cytidylyltransferase (EC 2.7.7.41). Genes: AXW67_17255 (A0A176Z5V5)
  a 1,2-diacyl-sn-glycero-3-phosphate + CTP + H(+) = a CDP-1,2-diacyl-sn-glycerol + diphosphate [RHEA:16229]
